A KEGG organism pathway
Organism: Kosakonia oryzae (Prokaryotes > Bacteria > Enterobacteria > Kosakonia)
Derived from the reference map by orthology, which does not show that the pathway is active here.

## Reaction sequence 1
1. L-Aspartate => Iminoaspartate. L-Aspartate + Oxygen <=> Iminoaspartate + Hydrogen peroxide (R00481, EC 1.4.3.16). Catalysed by L-aspartate oxidase: nadB (AWR26_06555).
2. Iminoaspartate => Quinolinate. Quinolinate + 2 H2O + Orthophosphate <=> Iminoaspartate + Glycerone phosphate (R04292, EC 2.5.1.72). Catalysed by quinolinate synthase: nadA (AWR26_17465).
3. Quinolinate => Nicotinate D-ribonucleotide. Nicotinate D-ribonucleotide + Diphosphate + CO2 <=> Quinolinate + 5-Phospho-alpha-D-ribose 1-diphosphate (R03348, EC 2.4.2.19). Catalysed by nicotinate-nucleotide pyrophosphorylase (carboxylating): nadC (AWR26_20940).
4. Nicotinate D-ribonucleotide <=> Deamino-NAD+. ATP + Nicotinate D-ribonucleotide <=> Diphosphate + Deamino-NAD+ (R03005, EC 2.7.7.1, 2.7.7.18). Catalysed by nicotinate-nucleotide adenylyltransferase: nadD (AWR26_17865); HTH-type transcriptional regulator, transcriptional repressor of NAD biosynthesis genes: nadR (AWR26_21440).
5. Deamino-NAD+ => NAD+. ATP + Deamino-NAD+ + Ammonia <=> AMP + Diphosphate + NAD+ (R00189, EC 6.3.1.5). Catalysed by NAD+ synthase: nadE (AWR26_14845).

## Further reactions
Succinate semialdehyde => Succinate. Succinate semialdehyde + NAD+ + H2O <=> Succinate + NADH + H+ (R00713, EC 1.2.1.16, 1.2.1.24). Catalysed by succinate-semialdehyde dehydrogenase / glutarate-semialdehyde dehydrogenase: AWR26_02440, AWR26_15320, AWR26_21665; succinate-semialdehyde dehydrogenase: sad (AWR26_13450).
Succinate semialdehyde => Succinate. Succinate semialdehyde + NADP+ + H2O <=> Succinate + NADPH + H+ (R00714, EC 1.2.1.16, 1.2.1.79). Catalysed by succinate-semialdehyde dehydrogenase / glutarate-semialdehyde dehydrogenase: AWR26_02440, AWR26_15320, AWR26_21665; succinate-semialdehyde dehydrogenase: sad.
Nicotinate D-ribonucleotide <=> Nicotinate. Nicotinate D-ribonucleotide + Diphosphate + ADP + Orthophosphate <=> Nicotinate + 5-Phospho-alpha-D-ribose 1-diphosphate + ATP + H2O + H+ (R01724, EC 6.3.4.21). Catalysed by nicotinate phosphoribosyltransferase: pncB (AWR26_16330).
Nicotinate D-ribonucleotide => Nicotinate D-ribonucleoside. Nicotinate D-ribonucleotide + H2O <=> Nicotinate D-ribonucleoside + Orthophosphate (R03346, EC 3.1.3.5). Catalysed by 5'-nucleotidase: AWR26_17745; 5'/3'-nucleotidase: surE (AWR26_04780), surE (AWR26_08540); 5'-nucleotidase / UDP-sugar diphosphatase: AWR26_18960.
Nicotinate D-ribonucleoside <=> Nicotinate. Nicotinate D-ribonucleoside + Orthophosphate <=> Nicotinate + alpha-D-Ribose 1-phosphate + H+ (R02295, EC 2.4.2.1). Catalysed by purine-nucleoside phosphorylase: deoD (AWR26_21465).
Deamino-NAD+ => Nicotinate D-ribonucleotide. Deamino-NAD+ + H2O <=> AMP + Nicotinate D-ribonucleotide (R03004, EC 3.6.1.22, 3.6.1.9). Catalysed by NAD+ diphosphatase: nudC (AWR26_25330); nucleoside triphosphate diphosphatase: mazG (AWR26_20340).
NAD+ => Nicotinamide. NAD+ + H2O <=> Nicotinamide + ADP-ribose (R00102, EC 3.2.2.5). Catalysed by NAD(P)(+) glycohydrolase toxin Tse6: AWR26_10875.
Nicotinamide => Nicotinate. Nicotinamide + H2O <=> Nicotinate + Ammonia (R01268, EC 3.5.1.19). Catalysed by nicotinamidase/pyrazinamidase: pncA (AWR26_14945).
NAD+ => Nicotinamide D-ribonucleotide. NAD+ + H2O <=> AMP + Nicotinamide D-ribonucleotide (R00103, EC 3.6.1.22, 3.6.1.9). Catalysed by NAD+ diphosphatase: nudC; nucleoside triphosphate diphosphatase: mazG.
Nicotinamide D-ribonucleotide <=> NAD+. ATP + Nicotinamide D-ribonucleotide <=> Diphosphate + NAD+ (R00137, EC 2.7.7.1, 2.7.7.18). Catalysed by nicotinate-nucleotide adenylyltransferase: nadD; HTH-type transcriptional regulator, transcriptional repressor of NAD biosynthesis genes: nadR.
NAD+ => NADP+. ATP + NAD+ <=> ADP + NADP+ (R00104, EC 2.7.1.23). Catalysed by NAD+ kinase: nadK (AWR26_06240).
NAD+ <=> NADP+. NADPH + NAD+ <=> NADP+ + NADH (R00112, EC 1.6.1.1). Catalysed by NAD(P) transhydrogenase: sthA (AWR26_25535).
NAD+ => Nicotinamide. NAD+ + Histone N6-acetyl-L-lysine + H2O <=> Nicotinamide + Histone-L-lysine + O-Acetyl-ADP-ribose + H+ (R10633, EC 2.3.1.286). Catalysed by NAD-dependent protein deacetylase/lipoamidase: cobB (AWR26_15340).
NAD+ => Nicotinamide. NAD+ + Protein N6-acetyl-L-lysine + H2O <=> Nicotinamide + Protein lysine + O-Acetyl-ADP-ribose + H+ (R10634, EC 2.3.1.286). Catalysed by NAD-dependent protein deacetylase/lipoamidase: cobB.
NAD+ <=> NADP+. NADPH + NAD+ + H+ <=> NADP+ + NADH + H+ (R13176, EC 7.1.1.1). Catalysed by proton-translocating NAD(P)+ transhydrogenase subunit alpha: pntA (AWR26_13890); proton-translocating NAD(P)+ transhydrogenase subunit beta: pntB (AWR26_13885).
Nicotinamide D-ribonucleotide => Nicotinate D-ribonucleotide. Nicotinamide D-ribonucleotide + H2O <=> Nicotinate D-ribonucleotide + Ammonia (R02322, EC 3.5.1.42). Catalysed by nicotinamide-nucleotide amidase: pncC (AWR26_05540).
Nicotinamide D-ribonucleotide => Nicotinamide-beta-riboside. Nicotinamide D-ribonucleotide + H2O <=> Nicotinamide-beta-riboside + Orthophosphate (R02323, EC 3.1.3.5). Catalysed by 5'-nucleotidase: AWR26_17745; 5'/3'-nucleotidase: surE; 5'-nucleotidase / UDP-sugar diphosphatase: AWR26_18960.
Nicotinamide-beta-riboside <=> Nicotinamide. Nicotinamide-beta-riboside + Orthophosphate <=> Nicotinamide + alpha-D-Ribose 1-phosphate (R02294, EC 2.4.2.1). Catalysed by purine-nucleoside phosphorylase: deoD.
Nicotinamide-beta-riboside => Nicotinamide D-ribonucleotide. ATP + Nicotinamide-beta-riboside <=> ADP + Nicotinamide D-ribonucleotide (R02324, EC 2.7.1.22). Catalysed by HTH-type transcriptional regulator, transcriptional repressor of NAD biosynthesis genes: nadR.

The pathway described above: Nicotinate and nicotinamide metabolism - Kosakonia oryzae
KEGG pathway kor00760
Class: Metabolism > Metabolism of cofactors and vitamins

## Modules complete in this genome
NAD biosynthesis, aspartate => quinolinate => NAD (M00115)
